A KEGG organism pathway
Organism: Rhodococcoides fascians D188 (Prokaryotes > Bacteria > Actinomycetota > Rhodococcoides)
Genes are placed on KEGG's reference pathway by orthology. The organism may not use every step.

## Genes
- ddl_1 (A3L23_00898): D-alanine--D-alanine ligase [K01921; EC 6.3.2.4]
- ddl_2 (A3L23_04714): D-alanine--D-alanine ligase [K01921; EC 6.3.2.4]
- alr (A3L23_00200): Alanine racemase [K01775; EC 5.1.1.1]
- murF (A3L23_03947): UDP-N-acetylmuramoyl-tripeptide--D-alanyl-D-alanine ligase [K01929; EC 6.3.2.10]
- mraY_1 (A3L23_01888): Phospho-N-acetylmuramoyl-pentapeptide-transferase [K01000; EC 2.7.8.13]
- mraY_2 (A3L23_03948): Phospho-N-acetylmuramoyl-pentapeptide-transferase [K01000; EC 2.7.8.13]
- murG_2 (A3L23_03951): UDP-N-acetylglucosamine--N-acetylmuramyl-(pentapeptide) pyrophosphoryl-undecaprenol N-acetylglucosamine transferase [K02563; EC 2.4.1.227]

This pathway is Vancomycin resistance - Rhodococcoides fascians D188.
KEGG pathway rfa01502
Class: Human Diseases > Drug resistance: antimicrobial

Vancomycin (VCM) is a glycopeptide antibiotic agent that inhibits the synthesis of peptidolgycan in the production of bacterial cell walls. It is active in most Gram-positive bacteria and acts by binding to the D-Ala-D-Ala C-terminus of pentapeptide, thus blocking the addition of subunits to the peptidoglycan backbone. The resistance to VCM was first described among enterococci in the late 1980s in Europe. Subsequently, vancomycin-resistant enteococci (VRE) have been observed in many countries. The genes encoding resistance are carried on plasmids that can tranfer themselves from cell to cell and on tranponsons that can jump from plamids to the chromosome. Up to now, at least six resistance operon types are characterized, namely VanA, VanB, VanC, VanD, VanE and VanG. The VanA and VanB operons are detected on plasmids or in the chromosome, whereas the rest are found in the chromosome. In addition, Streptomyces, which is non-pathogenic, non-glycopeptide-producing actinomycete, also shows high-level resistance to VCM. In Streptomyces, novel genes (vanK and vanJ) are characterized with no counterparts found in the resistance clusters of pathogenic bacteria. The expression of vancomycin resistance pathway is induced by the VanS-VanR two component system, and D-Ala-D-Lac or D-Ala-D-Ser dipsipeptides are formed in place of D-Ala-D-Ala dipeptide. Thus, VCM cannot bind to pentadepsipeptide[D-Lac] or pentadepsipeptide[D-Ser]. The D-Ala-D-Lac variation shows high levels of resistance to VCM, especially in VanA type, wheras the D-Ala-D-Ser variation shows low levels of resistance. The modified pepidoglycan can interact with cross-linking enzymes (PBPs), thus cell wall is successfully formed.
